Protein lipoylation via exogenous pathway in Candidozyma pseudohaemuli

Class: Protein modification. Proteins placed by automatic annotation (unreviewed entries).

Other members. Genes: C7M61_003553 (A0A2P7YMC3)
